Pathway: Polyketide sugar unit biosynthesis - Trueperella pecoris
KEGG pathway tpec00523
Organism: Trueperella pecoris (Prokaryotes > Bacteria > Actinomycetota > Trueperella)
Derived from the reference map by orthology, which does not show that the pathway is active here.
Class: Metabolism > Metabolism of terpenoids and polyketides

## dTDP-L-Rha biosynthesis, Glc-1P => dTDP-L-Rha (module M00793, complete in this genome)
1) D-Glucose 1-phosphate => dTDP-glucose. dTTP + D-Glucose 1-phosphate <=> Diphosphate + dTDP-glucose (R02328, EC 2.7.7.24). Catalysed by glucose-1-phosphate thymidylyltransferase: rfbA (HLG82_01910).
2) dTDP-glucose => dTDP-4-oxo-6-deoxy-D-glucose. dTDP-glucose <=> dTDP-4-oxo-6-deoxy-D-glucose + H2O (R06513, EC 4.2.1.46). Catalysed by dTDP-glucose 4,6-dehydratase: rfbB (HLG82_01795).
3) dTDP-4-oxo-6-deoxy-D-glucose <=> dTDP-4-dehydro-beta-L-rhamnose (R06514, EC 5.1.3.13). Catalysed by dTDP-4-dehydrorhamnose 3,5-epimerase: HLG82_04160.
4) dTDP-4-dehydro-beta-L-rhamnose => dTDP-L-rhamnose. dTDP-L-rhamnose + NADP+ <=> dTDP-4-dehydro-beta-L-rhamnose + NADPH + H+ (R02777, EC 1.1.1.133). Catalysed by dTDP-4-dehydrorhamnose reductase: rfbD (HLG82_01905).

## Modules complete in this genome
* dTDP-L-Rha biosynthesis, Glc-1P => dTDP-L-Rha (M00793)
